Protoheme biosynthesis in Anopheles culicifacies

Class: Porphyrin-containing compound metabolism. Proteins placed by automatic annotation (unreviewed entries).

Sub-pathway: protoheme from protoporphyrin-IX
Step 1 of 1: protoporphyrin ferrochelatase (EC 4.98.1.1). Genes: ACUA011826 (A0A182M850)
  heme b + 2 H(+) = protoporphyrin IX + Fe(2+) [RHEA:22584]
